# Arginine biosynthesis - Gemmatimonas groenlandica
KEGG pathway ggr00220
Organism: Gemmatimonas groenlandica (Prokaryotes > Bacteria > Gemmatimonadota > Gemmatimonas)
Genes are placed on KEGG's reference pathway by orthology. The organism may not use every step.
Only part of this genome's gene assignments is listed here.
Class: Metabolism > Amino acid metabolism

## Ornithine biosynthesis, glutamate => ornithine (module M00028, complete in this genome)
1. L-Glutamate => N-Acetyl-L-glutamate. Acetyl-CoA + L-Glutamate <=> CoA + N-Acetyl-L-glutamate (R00259, EC 2.3.1.1). Catalysed by glutamate N-acetyltransferase / amino-acid N-acetyltransferase: argJ (HKW67_01600).
2. N-Acetyl-L-glutamate => N-Acetyl-L-glutamate 5-phosphate. ATP + N-Acetyl-L-glutamate <=> ADP + N-Acetyl-L-glutamate 5-phosphate (R02649, EC 2.7.2.8). Catalysed by acetylglutamate kinase: argB (HKW67_14690).
3. N-Acetyl-L-glutamate 5-phosphate => N-Acetyl-L-glutamate 5-semialdehyde. N-Acetyl-L-glutamate 5-semialdehyde + Orthophosphate + NADP+ <=> N-Acetyl-L-glutamate 5-phosphate + NADPH + H+ (R03443, EC 1.2.1.38). Catalysed by N-acetyl-gamma-glutamyl-phosphate reductase: argC (HKW67_14695).
4. N-Acetyl-L-glutamate 5-semialdehyde => N-Acetylornithine. N-Acetylornithine + 2-Oxoglutarate <=> N-Acetyl-L-glutamate 5-semialdehyde + L-Glutamate (R02283, EC 2.6.1.11). Catalysed by acetylornithine/N-succinyldiaminopimelate aminotransferase: HKW67_14685.
5. N-Acetylornithine <=> L-Ornithine. N-Acetylornithine + L-Glutamate <=> L-Ornithine + N-Acetyl-L-glutamate (R02282, EC 2.3.1.35). Catalysed by glutamate N-acetyltransferase / amino-acid N-acetyltransferase: argJ.

## Arginine biosynthesis, ornithine => arginine (module M00844, complete in this genome)
1. Carbamoyl phosphate + L-Ornithine => L-Citrulline. Carbamoyl phosphate + L-Ornithine <=> Orthophosphate + L-Citrulline (R01398, EC 2.1.3.3). Catalysed by ornithine carbamoyltransferase: argF (HKW67_01955).
2. L-Citrulline + L-Aspartate => N-(L-Arginino)succinate. ATP + L-Citrulline + L-Aspartate <=> AMP + Diphosphate + N-(L-Arginino)succinate (R01954, EC 6.3.4.5). Catalysed by argininosuccinate synthase: argG (HKW67_14950).
3. N-(L-Arginino)succinate => L-Arginine + Fumarate. N-(L-Arginino)succinate <=> Fumarate + L-Arginine (R01086, EC 4.3.2.1). Catalysed by argininosuccinate lyase: argH (HKW67_14705).

## Further reactions
L-Glutamine => Carbamoyl phosphate. 2 ATP + L-Glutamine + HCO3- + H2O <=> 2 ADP + Orthophosphate + L-Glutamate + Carbamoyl phosphate (R00575, EC 6.3.5.5). Catalysed by carbamoyl-phosphate synthase large subunit: carB (HKW67_04490); carbamoyl-phosphate synthase small subunit: carA (HKW67_05675).
L-Arginine => L-Ornithine + Urea. L-Arginine + H2O <=> L-Ornithine + Urea (R00551, EC 3.5.3.1). Catalysed by arginase: rocF (HKW67_18470).
L-Glutamate <=> Ammonia. L-Glutamate + NAD+ + H2O <=> 2-Oxoglutarate + Ammonia + NADH + H+ (R00243, EC 1.4.1.3). Catalysed by glutamate dehydrogenase (NAD(P)+): HKW67_06080.
L-Glutamate <=> Ammonia. L-Glutamate + NADP+ + H2O <=> 2-Oxoglutarate + Ammonia + NADPH + H+ (R00248, EC 1.4.1.3). Catalysed by glutamate dehydrogenase (NAD(P)+): HKW67_06080.
L-Glutamine => Ammonia. L-Glutamine + H2O <=> L-Glutamate + Ammonia (R00256, EC 3.5.1.2, 6.3.5.5). Catalysed by carbamoyl-phosphate synthase large subunit: carB; carbamoyl-phosphate synthase small subunit: carA; phosphoribosylformylglycinamidine synthase subunit PurQ / glutaminase: purQ (HKW67_05335).
2-Oxoglutarate => L-Glutamate. L-Aspartate + 2-Oxoglutarate <=> Oxaloacetate + L-Glutamate (R00355, EC 2.6.1.1). Catalysed by aspartate aminotransferase: HKW67_11090.

## Modules complete in this genome
Ornithine biosynthesis, glutamate => ornithine (M00028)
Arginine biosynthesis, ornithine => arginine (M00844)
